Organism: Frischella perrara. Proteins placed by automatic annotation (unreviewed entries).

Member: apolipoprotein N-acyltransferase (EC 2.3.1.269). Genes: lnt (FPB0191_01394, A0A0A7S170)
  N-terminal S-1,2-diacyl-sn-glyceryl-L-cysteinyl-[lipoprotein] + a glycerophospholipid = N-acyl-S-1,2-diacyl-sn-glyceryl-L-cysteinyl-[lipoprotein] + a 2-acyl-sn-glycero-3-phospholipid + H(+) [RHEA:48228]

Pathway: lipoprotein biosynthesis (N-acyl transfer) (protein modification) in Frischella perrara.
